A KEGG organism pathway
Organism: Borrelia sp. HM (Prokaryotes > Bacteria > Spirochaetota > Borrelia)
Projected from a reference pathway through KEGG orthologs, so not all of it need apply to this organism.

[Reactions]
- Phosphatidate => CDP-diacylglycerol. CTP + Phosphatidate <=> Diphosphate + CDP-diacylglycerol (R01799, EC 2.7.7.41). Catalysed by phosphatidate cytidylyltransferase: cdsA (BKFM_00124).
- sn-Glycero-3-phosphocholine => sn-Glycerol 3-phosphate + Choline. sn-Glycero-3-phosphocholine + H2O <=> Choline + sn-Glycerol 3-phosphate (R01030, EC 3.1.4.46). Catalysed by glycerophosphoryl diester phosphodiesterase: glpQ (BKFM_00244).
- sn-Glycerol 3-phosphate <=> Glycerone phosphate. sn-Glycerol 3-phosphate + NAD+ <=> Glycerone phosphate + NADH + H+ (R00842, EC 1.1.1.94). Catalysed by glycerol-3-phosphate dehydrogenase (NAD(P)+): gpsA (BKFM_00365).
- 1-Acyl-sn-glycerol 3-phosphate => Phosphatidate. Phosphatidate + CoA <=> 1-Acyl-sn-glycerol 3-phosphate + Acyl-CoA (R02241, EC 2.3.1.51). Catalysed by 1-acyl-sn-glycerol-3-phosphate acyltransferase: plsC (BKFM_00045).
- sn-Glycerol 3-phosphate <=> Glycerone phosphate. sn-Glycerol 3-phosphate + NADP+ <=> Glycerone phosphate + NADPH + H+ (R00844, EC 1.1.1.94). Catalysed by glycerol-3-phosphate dehydrogenase (NAD(P)+): gpsA.
- sn-Glycerol 3-phosphate <=> Glycerone phosphate. sn-Glycerol 3-phosphate + FAD <=> Glycerone phosphate + FADH2 (R00848, EC 1.1.5.3). Catalysed by glycerol-3-phosphate dehydrogenase: glpA (BKFM_00245).
- sn-Glycerol 3-phosphate => 1-Acyl-sn-glycerol 3-phosphate. sn-Glycerol 3-phosphate + Acyl-CoA <=> 1-Acyl-sn-glycerol 3-phosphate + CoA (R00851, EC 2.3.1.15). Catalysed by glycerol-3-phosphate O-acyltransferase: BKFM_00329.
- sn-Glycero-3-phosphoethanolamine => Ethanolamine + sn-Glycerol 3-phosphate. sn-Glycero-3-phosphoethanolamine + H2O <=> Ethanolamine + sn-Glycerol 3-phosphate (R01470, EC 3.1.4.46). Catalysed by glycerophosphoryl diester phosphodiesterase: glpQ.
- CDP-diacylglycerol => Phosphatidylglycerophosphate. CDP-diacylglycerol + sn-Glycerol 3-phosphate <=> CMP + Phosphatidylglycerophosphate (R01801, EC 2.7.8.5). Catalysed by CDP-diacylglycerol---glycerol-3-phosphate 3-phosphatidyltransferase: BKFM_00722.
- CDP-diacylglycerol => Phosphatidylcholine. CDP-diacylglycerol + Choline <=> CMP + Phosphatidylcholine (R05794, EC 2.7.8.24). Catalysed by phosphatidylcholine synthase: pcs (BKFM_00251).

Name of this pathway: Glycerophospholipid metabolism - Borrelia sp. HM
KEGG pathway boq00564
Class: Metabolism > Lipid metabolism
